Organism: Carpinus fangiana
Source: MapMan bin assignment (PLAZA 5.0)

Genes assigned to this bin (3):
- Cfa011011
- Cfa012406
- Cfa017372

MapMan bin: Phytohormone action > gibberellin > biosynthesis > ent-kaurene oxidase
Identifier: 11.6.1.3
Parent bin: Phytohormone action > gibberellin > biosynthesis
